Purine catabolism in Streptococcus danieliae NM51 B2 22
Subsystem of AGORA2 Streptococcus danieliae NM51 B2 22, a genome-scale metabolic model of Streptococcus danieliae NM51 B2 22, version 2.01. It holds 8 reactions and 6 genes.

1. Adenosine Deaminase (ADA), EC 3.5.4.4
   Adenosine + H2O + H+ -> Inosine + Ammonium  (cytosol)
   Genes: Streptococcus_danieliae_NM51_B2_22.RAST.CDS.649

2. Purine-Nucleoside Phosphorylase (Inosine) (PUNP5), EC 2.4.2.1, 2.4.2.15
   Inosine + phosphate <-> Hypoxanthine + alpha-D-Ribose 1-phosphate  (cytosol)
   Genes: Streptococcus_danieliae_NM51_B2_22.RAST.CDS.10 or Streptococcus_danieliae_NM51_B2_22.RAST.CDS.11

3. Purine-Nucleoside Phosphorylase (Deoxyinosine) (PUNP6), EC 2.4.2.1, 2.4.2.4
   Deoxyinosine + phosphate <-> 2-Deoxy-D-ribose 1-phosphate + Hypoxanthine  (cytosol)
   Genes: Streptococcus_danieliae_NM51_B2_22.RAST.CDS.11 or Streptococcus_danieliae_NM51_B2_22.RAST.CDS.10

4. Purine-Nucleoside Phosphorylase (Deoxyadenosine) (PUNP2), EC 2.4.2.1
   2-deoxyadenosine + phosphate <-> 2-Deoxy-D-ribose 1-phosphate + Adenine  (cytosol)
   Genes: Streptococcus_danieliae_NM51_B2_22.RAST.CDS.11 or Streptococcus_danieliae_NM51_B2_22.RAST.CDS.10

5. Purine-Nucleoside Phosphorylase (Deoxyguanosine) (PUNP4), EC 2.4.2.1, 2.4.2.4
   Deoxyguanosine + phosphate <-> 2-Deoxy-D-ribose 1-phosphate + Guanine  (cytosol)
   Genes: Streptococcus_danieliae_NM51_B2_22.RAST.CDS.11 or Streptococcus_danieliae_NM51_B2_22.RAST.CDS.10

6. Purine-Nucleoside Phosphorylase (Guanosine) (PUNP3), EC 2.4.2.1, 2.4.2.15
   Guanosine + phosphate <-> Guanine + alpha-D-Ribose 1-phosphate  (cytosol)
   Genes: Streptococcus_danieliae_NM51_B2_22.RAST.CDS.11 or Streptococcus_danieliae_NM51_B2_22.RAST.CDS.10

7. 5-Nucleotidase (IMP) (NTD11), EC 3.1.3.5, 3.1.3.99
   H2O + IMP -> Inosine + phosphate  (cytosol)
   Genes: Streptococcus_danieliae_NM51_B2_22.RAST.CDS.1068

8. Xanthine phosphoribosyltransferase, reversible (XPPTr), EC 2.4.2.22, 2.4.2.8
   Diphosphate + Xanthosine 5-phosphate <-> 5-Phospho-alpha-D-ribose 1-diphosphate + Xanthine  (cytosol)
   Genes: Streptococcus_danieliae_NM51_B2_22.RAST.CDS.781 or Streptococcus_danieliae_NM51_B2_22.RAST.CDS.1568

Genes: Streptococcus_danieliae_NM51_B2_22.RAST.CDS.649, Streptococcus_danieliae_NM51_B2_22.RAST.CDS.1068, Streptococcus_danieliae_NM51_B2_22.RAST.CDS.11, Streptococcus_danieliae_NM51_B2_22.RAST.CDS.10, Streptococcus_danieliae_NM51_B2_22.RAST.CDS.781, Streptococcus_danieliae_NM51_B2_22.RAST.CDS.1568